Organism: Saccharum spontaneum

Inferred computationally, by protein orthology, from the curated rice pathway; names of forms and residue numbers follow that pathway's proteins.

Steps, following the curated links (steps without a link are placed after those that make their inputs):

1. Saccharopine ---> 2-aminoadipate-6-semialdehyde
Equation: H2O + SACN [plastid] + NAD+ [plastid stroma] -> 2-aminoadipate-6-semialdehyde [plastid] + L-Glu [plastid stroma] + NADH [plastid stroma]
Catalysed by: Homologues of SDH [plastid], saccharopine dehydrogenase (NAD+, L-glutamate-forming) activity (EC 1.5.1.9)
Where:
  SACN = L-saccharopinate(1-)
  2-aminoadipate-6-semialdehyde = allysine
  L-Glu = L-glutamate(1-)
  Homologues of SDH = any of Sspon.05G0020010-1A, Sspon.05G0030120-1B

2. 2-aminoadipate-6-semialdehyde + NAD + H2O ---> alpha-aminoadipate + NADH
Equation: H2O + 2-aminoadipate-6-semialdehyde [mitochondrial matrix] + NAD+ [mitochondrial matrix] -> alpha-aminoadipate [mitochondrial matrix] + NADH [mitochondrial matrix]
Catalysed by: Sspon.02G0013900-3D [mitochondrial matrix], L-aminoadipate-semialdehyde dehydrogenase [NAD(P)+] activity (EC 1.2.1.31)
Where:
  alpha-aminoadipate = 2-aminoadipic acid

3. 2-ketoadipate + lipoamide ---> S-glutaryldihydroliopamide + CO2
Equation: 2-OA + LIPAM -> S-glutaryldihydrolipoamide + CO2
Location: mitochondrial matrix
Catalysed by: 2-oxoglutarate dehydrogenase E1 component, oxoglutarate dehydrogenase (succinyl-transferring) activity (EC 1.2.4.2)
Where:
  2-OA = 2-oxoadipate(2-)
  LIPAM = lipoamide
  S-glutaryldihydrolipoamide = S(8)-glutaryldihydrolipoamide
  2-oxoglutarate dehydrogenase E1 component = any of Homologues of 2-oxoglutarate dehydrogenase E1 component, Sspon.05G0012790-3C
  Homologues of 2-oxoglutarate dehydrogenase E1 component = any of Sspon.08G0000150-1A, Sspon.08G0000180-1A
Followed by: step 4

4. S-glutaryldihydrolipoamide + succinyl-CoA ----> Glutaryl-CoA + S-succinyldihydrolipoamide
Equation: S-glutaryldihydrolipoamide + SUCC-CoA -> S-succinyldihydrolipoamide + GL-CoA
Location: mitochondrial matrix
Catalysed by: Homologues of 2-oxoglutarate dehydrogenase E2 component, dihydrolipoyllysine-residue succinyltransferase activity (EC 2.3.1.61)
Where:
  SUCC-CoA = succinyl-CoA(5-)
  S-succinyldihydrolipoamide = S(8)-succinyldihydrolipoamide
  GL-CoA = glutaryl-CoA(5-)
  Homologues of 2-oxoglutarate dehydrogenase E2 component = any of Sspon.05G0004840-2B, Sspon.05G0004840-3D, Sspon.05G0004840-1A

Genes (9): Sspon.02G0013900-3D, Sspon.05G0004840-1A, Sspon.05G0004840-2B, Sspon.05G0004840-3D, Sspon.05G0012790-3C, Sspon.05G0020010-1A, Sspon.05G0030120-1B, Sspon.08G0000150-1A, Sspon.08G0000180-1A

Name of the pathway: Lysine degradation II
Plant Reactome R-SSP-1119365

Parent pathway: Amino acid catabolism